Methylglyoxal degradation in Isoalcanivorax pacificus W11-5

Class: Secondary metabolite metabolism. Proteins placed by automatic annotation (unreviewed entries).

Sub-pathway: (R)-lactate from methylglyoxal
Step 1 of 2: lactoylglutathione lyase (EC 4.4.1.5). Genes: S7S_05265 (A0A0B4XLS1), S7S_11930 (A0A0B4XQS8)
  (R)-S-lactoylglutathione = methylglyoxal + glutathione [RHEA:19069]
Step 2 of 2: hydroxyacylglutathione hydrolase (EC 3.1.2.6). Genes: gloB (S7S_09825, A0A0B4XQ35)
  an S-(2-hydroxyacyl)glutathione + H2O = a 2-hydroxy carboxylate + glutathione + H(+) [RHEA:21864]
